# Protein homeostasis > ubiquitin-proteasome system > ubiquitin-fold protein deconjugation > ubiquitin deconjugation > UBP deubiquitinase activities > deubiquitinase (UBP22)

Organism: Anthoceros agrestis
Source: MapMan bin assignment (PLAZA 5.0)

Genes assigned to this bin (1):
- AagrBONN_evm.TU.Sc2ySwM_362.2827

Identifier: 19.2.3.1.1.7
Parent bin: Protein homeostasis > ubiquitin-proteasome system > ubiquitin-fold protein deconjugation > ubiquitin deconjugation > UBP deubiquitinase activities
